Pyridoxine 5'-phosphate biosynthesis in Treponema bryantii

Class: Cofactor biosynthesis. Proteins placed by automatic annotation (unreviewed entries).

Sub-pathway: pyridoxine 5'-phosphate from D-erythrose 4-phosphate
Step 3 of 5: phosphoserine transaminase (EC 2.6.1.52). Genes: serC (SAMN04487775_10584, A0A1I3KPS7)
  O-phospho-L-serine + 2-oxoglutarate = 3-phosphooxypyruvate + L-glutamate [RHEA:14329]
  4-(phosphooxy)-L-threonine + 2-oxoglutarate = (R)-3-hydroxy-2-oxo-4-phosphooxybutanoate + L-glutamate [RHEA:16573]
Step 3 of 5: phosphoserine transaminase (EC 2.6.1.52). Genes: serC (SAMN04487977_10390, A0A1H9EAS9)
  4-(phosphooxy)-L-threonine + 2-oxoglutarate = (R)-3-hydroxy-2-oxo-4-phosphooxybutanoate + L-glutamate [RHEA:16573]
  O-phospho-L-serine + 2-oxoglutarate = 3-phosphooxypyruvate + L-glutamate [RHEA:14329]
